Organism: Aphanomyces euteiches. Proteins placed by automatic annotation (unreviewed entries).

Other members. Genes: Ae201684_002002 (A0A6G0XRM6)

Pathway: dimethylallyl diphosphate biosynthesis (isoprenoid biosynthesis) in Aphanomyces euteiches.
